# Secondary metabolism > terpenoids > cycloartenol biosynthesis

Organism: Coffea canephora
Source: MapMan bin assignment (PLAZA 5.0)

Secondary metabolism > terpenoids > cycloartenol biosynthesis > squalene synthase (1):
Cc00_g22310

Secondary metabolism > terpenoids > cycloartenol biosynthesis > squalene epoxidase (4):
Cc02_g20360, Cc07_g07420, Cc10_g04050, Cc10_g07750

Secondary metabolism > terpenoids > cycloartenol biosynthesis > cycloartenol synthase (1):
- Cc00_g00030

Identifier: 9.1.5
Parent bin: Secondary metabolism > terpenoids
Child terms with annotated genes: Secondary metabolism > terpenoids > cycloartenol biosynthesis > squalene synthase (1); Secondary metabolism > terpenoids > cycloartenol biosynthesis > squalene epoxidase (4); Secondary metabolism > terpenoids > cycloartenol biosynthesis > cycloartenol synthase (1)
